AGORA2 Clostridium viride DSM 6836: Glutamate metabolism
Organism: Clostridium viride DSM 6836
6 reactions and 11 genes.

- D-Glutamate <=> L-glutamate in the cytosol. glutamate racemase (EC 5.1.1.3), encoded by g.240353.CDS.651.
- 4-Aminobutanoate + 2-Oxoglutarate <=> L-glutamate + Succinic semialdehyde in the cytosol. 4-aminobutyrate transaminase (EC 2.6.1.19), encoded by g.240353.CDS.1299 or g.240353.CDS.781 or g.240353.CDS.956.
- ATP + L-glutamate + Ammonium => ADP + L-glutamine + H+ + phosphate in the cytosol. Glutamine Synthetase (EC 6.3.1.2), encoded by g.240353.CDS.434.
- 2 L-glutamate + NADP+ <=> 2-Oxoglutarate + L-glutamine + H+ + NADPH in the cytosol. L-Glutamate:NADP+ oxidoreductase (transaminating) (EC 1.4.1.13), encoded by g.240353.CDS.290 and g.240353.CDS.473.
- L-glutamate + H2O + NADP+ <=> 2-Oxoglutarate + H+ + NADPH + Ammonium in the cytosol. glutamate dehydrogenase (NADP) (EC 1.4.1.4), encoded by g.240353.CDS.1338.
- L-glutamate + H+ => 4-Aminobutanoate + CO2 in the cytosol. Glutamate Decarboxylase (EC 4.1.1.15), encoded by g.240353.CDS.193 or (g.240353.CDS.638 or g.240353.CDS.1802).